LPS lipid A biosynthesis in Centipeda infelix ATCC 43532

Class: Bacterial outer membrane biogenesis. Proteins placed by automatic annotation (unreviewed entries).

Member: UDP-N-acetylglucosamine diphosphorylase (EC 2.7.7.23); glucosamine-1-phosphate N-acetyltransferase (EC 2.3.1.157). Genes: glmU (HMPREF9334_00032, G5GLA2)
  N-acetyl-alpha-D-glucosamine 1-phosphate + UTP + H(+) = UDP-N-acetyl-alpha-D-glucosamine + diphosphate [RHEA:13509]
  alpha-D-glucosamine 1-phosphate + acetyl-CoA = N-acetyl-alpha-D-glucosamine 1-phosphate + CoA + H(+) [RHEA:13725]
Member: UDP-3-O-(3-hydroxymyristoyl)glucosamine N-acyltransferase (EC 2.3.1.191). Genes: lpxD (HMPREF9334_01782, G5GR30)
  a UDP-3-O-[(3R)-3-hydroxyacyl]-alpha-D-glucosamine + a (3R)-hydroxyacyl-[ACP] = a UDP-2-N,3-O-bis[(3R)-3-hydroxyacyl]-alpha-D-glucosamine + holo-[ACP] + H(+) [RHEA:53836]
